Organism: Geodermatophilus poikilotrophus. Proteins placed by automatic annotation (unreviewed entries).

Sub-pathway: phenylpyruvate from prephenate
Step 1 of 1: prephenate dehydratase (EC 4.2.1.51). Genes: pheA (SAMN04488546_4177, A0A1I0I670)
  prephenate + H(+) = 3-phenylpyruvate + CO2 + H2O [RHEA:21648]

Pathway: L-phenylalanine biosynthesis (amino-acid biosynthesis) in Geodermatophilus poikilotrophus.
